A KEGG organism pathway
Organism: Fusarium pseudograminearum (Eukaryotes > Fungi > Ascomycetes > Sordariomycetes)
Genes are placed on KEGG's reference pathway by orthology. The organism may not use every step.

[Reactions]
O-1-Alk-1-enyl-2-acyl-sn-glycero-3-phosphoethanolamine => 1-(1-Alkenyl)-sn-glycero-3-phosphoethanolamine. O-1-Alk-1-enyl-2-acyl-sn-glycero-3-phosphoethanolamine + H2O <=> 1-(1-Alkenyl)-sn-glycero-3-phosphoethanolamine + Carboxylate (R07379, EC 3.1.1.4). Catalysed by TAG lipase / steryl ester hydrolase / phospholipase A2 / LPA acyltransferase: FPSE_10579; cytosolic phospholipase A2: FPSE_02052, FPSE_09201.
O-1-Alk-1-enyl-2-acyl-sn-glycero-3-phosphoethanolamine => 1-Alkenyl-2-acylglycerol. O-1-Alk-1-enyl-2-acyl-sn-glycero-3-phosphoethanolamine + H2O <=> 1-Alkenyl-2-acylglycerol + Ethanolamine phosphate (R07381, EC 3.1.4.3). Catalysed by phospholipase C: FPSE_08809.
O-1-Alk-1-enyl-2-acyl-sn-glycero-3-phosphoethanolamine <=> 1-Alkenyl-2-acylglycerol. O-1-Alk-1-enyl-2-acyl-sn-glycero-3-phosphoethanolamine + CMP <=> 1-Alkenyl-2-acylglycerol + CDP-ethanolamine (R07384, EC 2.7.8.1). Catalysed by ethanolaminephosphotransferase: FPSE_07944, FPSE_11732.
O-1-Alk-1-enyl-2-acyl-sn-glycero-3-phosphoethanolamine => 2-Acyl-1-(1-alkenyl)-sn-glycero-3-phosphate. O-1-Alk-1-enyl-2-acyl-sn-glycero-3-phosphoethanolamine + H2O <=> 2-Acyl-1-(1-alkenyl)-sn-glycero-3-phosphate + Ethanolamine (R07385, EC 3.1.4.4). Catalysed by phospholipase D1/2: FPSE_02530, FPSE_03095, FPSE_09207.
2-Acetyl-1-alkyl-sn-glycero-3-phosphocholine => 1-Organyl-2-lyso-sn-glycero-3-phosphocholine. 2-Acetyl-1-alkyl-sn-glycero-3-phosphocholine + H2O <=> 1-Organyl-2-lyso-sn-glycero-3-phosphocholine + Acetate (R04452, EC 3.1.1.47). Catalysed by platelet-activating factor acetylhydrolase: FPSE_03044, FPSE_06938; platelet-activating factor acetylhydrolase IB subunit alpha: FPSE_04929.
1-Organyl-2-lyso-sn-glycero-3-phosphocholine => 2-Acetyl-1-alkyl-sn-glycero-3-phosphocholine. Acetyl-CoA + 1-Organyl-2-lyso-sn-glycero-3-phosphocholine <=> CoA + 2-Acetyl-1-alkyl-sn-glycero-3-phosphocholine (R03437, EC 2.3.1.67). Catalysed by lysophospholipid acyltransferase: FPSE_11931.
1-Radyl-2-acyl-sn-glycero-3-phosphocholine => 1-Organyl-2-lyso-sn-glycero-3-phosphocholine. 1-Radyl-2-acyl-sn-glycero-3-phosphocholine + H2O <=> 1-Organyl-2-lyso-sn-glycero-3-phosphocholine + Carboxylate (R07387, EC 3.1.1.4). Catalysed by TAG lipase / steryl ester hydrolase / phospholipase A2 / LPA acyltransferase: FPSE_10579; cytosolic phospholipase A2: FPSE_02052, FPSE_09201.
1-Alkyl-2-acylglycerol => 1-Alkyl-2-acylglycerophosphoethanolamine. CDP-ethanolamine + 1-Alkyl-2-acylglycerol <=> CMP + 1-Alkyl-2-acylglycerophosphoethanolamine (R06364, EC 2.7.8.1). Catalysed by ethanolaminephosphotransferase: FPSE_07944, FPSE_11732.
O-Alkylglycerone phosphate => 1-Alkyl-sn-glycero-3-phosphate. 1-Alkyl-sn-glycero-3-phosphate + NADP+ <=> O-Alkylglycerone phosphate + NADPH + H+ (R04360, EC 1.1.1.101). Catalysed by 1-acylglycerone phosphate reductase: FPSE_00262.

The pathway described above: Ether lipid metabolism - Fusarium pseudograminearum
KEGG pathway fpu00565
Class: Metabolism > Lipid metabolism
